# Porphyrin metabolism - Moniliophthora roreri
KEGG pathway mrr00860
Organism: Moniliophthora roreri (Eukaryotes > Fungi > Basidiomycetes > Agaricomycetes)
Derived from the reference map by orthology, which does not show that the pathway is active here.
Class: Metabolism > Metabolism of cofactors and vitamins

[Heme biosynthesis, animals and fungi, glycine => heme (module M00868, complete in this genome)]
(1) Glycine => 5-Aminolevulinate. Succinyl-CoA + Glycine <=> 5-Aminolevulinate + CoA + CO2 (R00830, EC 2.3.1.37). Catalysed by 5-aminolevulinate synthase: Moror_17625.
(2) 5-Aminolevulinate => Porphobilinogen. 2 5-Aminolevulinate <=> Porphobilinogen + 2 H2O (R00036, EC 4.2.1.24). Catalysed by porphobilinogen synthase: Moror_6755.
(3) Porphobilinogen => Hydroxymethylbilane. 4 Porphobilinogen + H2O <=> Hydroxymethylbilane + 4 Ammonia (R00084, EC 2.5.1.61). Catalysed by hydroxymethylbilane synthase: Moror_348.
(4) Hydroxymethylbilane => Uroporphyrinogen III. Hydroxymethylbilane <=> Uroporphyrinogen III + H2O (R03165, EC 4.2.1.75). Catalysed by uroporphyrinogen-III synthase: Moror_6691.
(5) Uroporphyrinogen III => Coproporphyrinogen III. Uroporphyrinogen III <=> Coproporphyrinogen III + 4 CO2 (R03197, EC 4.1.1.37). Catalysed by uroporphyrinogen decarboxylase: Moror_1454.
(6) Coproporphyrinogen III => Protoporphyrinogen IX. Coproporphyrinogen III + Oxygen <=> Protoporphyrinogen IX + 2 CO2 + 2 H2O (R03220, EC 1.3.3.3). Catalysed by coproporphyrinogen III oxidase: Moror_11298, Moror_11302.
(7) Protoporphyrinogen IX => Protoporphyrin. Protoporphyrinogen IX + 3 Oxygen <=> Protoporphyrin + 3 Hydrogen peroxide (R03222, EC 1.3.3.4). Catalysed by protoporphyrinogen/coproporphyrinogen III oxidase: Moror_3159.
(8) Protoporphyrin => Heme. Protoporphyrin + Fe2+ <=> Heme + 2 H+ (R00310, EC 4.98.1.1). Catalysed by protoporphyrin/coproporphyrin ferrochelatase: Moror_6269.

[Heme biosynthesis, bacteria, glutamyl-tRNA => coproporphyrin III => heme (module M00926, partly present)]
(1) L-Glutamyl-tRNA(Glu) => (S)-4-Amino-5-oxopentanoate. Reaction R04109. No gene is listed for this step.
(2) (S)-4-Amino-5-oxopentanoate => 5-Aminolevulinate. Reaction R02272. No gene is listed for this step.
(3) 5-Aminolevulinate => Porphobilinogen. Reaction R00036 (Moror_6755), as in step 2 of module M00868.
(4) Porphobilinogen => Hydroxymethylbilane. Reaction R00084 (Moror_348), as in step 3 of module M00868.
(5) Hydroxymethylbilane => Uroporphyrinogen III. Reaction R03165 (Moror_6691), as in step 4 of module M00868.
(6) Uroporphyrinogen III => Coproporphyrinogen III. Reaction R03197 (Moror_1454), as in step 5 of module M00868.
(7) Coproporphyrinogen III => Coproporphyrin III. Coproporphyrinogen III + 3 Oxygen <=> Coproporphyrin III + 3 Hydrogen peroxide (R04178, EC 1.3.3.15). Catalysed by protoporphyrinogen/coproporphyrinogen III oxidase: Moror_3159.
(8) Coproporphyrin III => Fe-coproporphyrin III. Fe-coproporphyrin III + 2 H+ <=> Coproporphyrin III + Fe2+ (R11329, EC 4.99.1.9). Catalysed by protoporphyrin/coproporphyrin ferrochelatase: Moror_6269.
(9) Fe-coproporphyrin III => Heme. Reaction R11522. No gene is listed for this step.

[Further reactions]
  Uroporphyrinogen III => Precorrin 2. 2 S-Adenosyl-L-methionine + Uroporphyrinogen III <=> 2 S-Adenosyl-L-homocysteine + Precorrin 2 (R03194, EC 2.1.1.107). Catalysed by uroporphyrin-III C-methyltransferase: Moror_14746.
  L-Glutamate => L-Glutamyl-tRNA(Glu). tRNA(Glu) + L-Glutamate + ATP <=> L-Glutamyl-tRNA(Glu) + Diphosphate + AMP (R05578, EC 6.1.1.17). Catalysed by glutamyl-tRNA synthetase: Moror_16769, Moror_5808.
  Uroporphyrinogen I => Coproporphyrinogen I. Uroporphyrinogen I <=> Coproporphyrinogen I + 4 CO2 (R04972, EC 4.1.1.37). Catalysed by uroporphyrinogen decarboxylase: Moror_1454.
  Fe2+ => Fe3+. Oxygen + 4 Fe2+ + 4 H+ <=> 4 Fe3+ + 2 H2O (R00078, EC 1.16.3.1). Catalysed by frataxin: Moror_181.
  Heme => Cytochrome c. Cytochrome c <=> Apocytochrome c + Heme (R02480, EC 4.4.1.17). Catalysed by cytochrome c heme-lyase: Moror_17278, Moror_14849.
  Heme => Heme O. Heme + H2O + trans,trans-Farnesyl diphosphate <=> Heme O + Diphosphate (R07411, EC 2.5.1.141). Catalysed by heme o synthase: Moror_22.
  Heme O => Heme A. Heme O + H2O + 2 Acceptor <=> Heme A + 2 Reduced acceptor (R07412, EC 1.17.99.9). Catalysed by heme a synthase: Moror_1063.
  Heme => Biliverdin + Fe2+. Heme + 6 Reduced ferredoxin + 3 Oxygen + 6 H+ <=> Biliverdin + Fe2+ + CO + 6 Oxidized ferredoxin + 3 H2O (R11579, EC 1.14.15.20). Catalysed by heme oxygenase (biliverdin-producing, ferredoxin): Moror_1168.

[Modules complete in this genome]
  Heme biosynthesis, animals and fungi, glycine => heme (M00868)
